A KEGG organism pathway
Organism: Paenimyroides aestuarii (Prokaryotes > Bacteria > Bacteroidota > Paenimyroides)
The steps and any description are KEGG's general ones. This genome's genes are matched to them by orthology.

## Interactions and regulation (reference wiring, genes placed by orthology)
* Key: -> activation, -| inhibition, => induced expression, =| repressed expression, --- binding, -+- dissociation, ..> indirect effect, -/- lost interaction, ... state change.
* Orthophosphate is linked to NPX36_03055 [phoR]/NPX36_11320 [phoR] (relation type not given)
* NPX36_03055 [phoR]/NPX36_11320 [phoR] -> NPX36_03050 [phoB1] (phosphorylation)
* NPX36_03050 [phoB1] => NPX36_12145 [ALP]

## Genes
* NPX36_03055: ATP-binding protein [K07636; EC 2.7.13.3]
* NPX36_11320: HAMP domain-containing histidine kinase [K07636; EC 2.7.13.3]
* NPX36_03050: response regulator transcription factor [K07658]
* NPX36_12145: alkaline phosphatase [K01077; EC 3.1.3.1]
* NPX36_12380: COX15/CtaA family protein [K02259; EC 1.17.99.9]
* dnaA (NPX36_00005): chromosomal replication initiator protein DnaA [K02313]
* NPX36_08490: VanW family protein [K18346]
* NPX36_07640: response regulator [K07687]
* NPX36_12860: glutamine synthetase III [K01915; EC 6.3.1.2]
* NPX36_10775: sigma-54 dependent transcriptional regulator [K07713]
* NPX36_10495: thiolase family protein [K00626; EC 2.3.1.9]
* rpoN (NPX36_01930): RNA polymerase factor sigma-54 [K03092]
* NPX36_06970: c-type cytochrome [K08738]
* ccoN (NPX36_13980): cytochrome-c oxidase, cbb3-type subunit I [K15862; EC 7.1.1.9]
* NPX36_13975: CcoQ/FixQ family Cbb3-type cytochrome c oxidase assembly chaperone [K00407]
* NPX36_13970: c-type cytochrome [K00406]
* NPX36_05220: TolC family protein [K12340]
* NPX36_08515: TolC family protein [K12340]
* NPX36_14200: polysaccharide biosynthesis/export family protein [K01991]
* NPX36_00010: low molecular weight phosphotyrosine protein phosphatase [K25307; EC 3.1.3.48]
* NPX36_14205: polysaccharide biosynthesis tyrosine autokinase [K16692; EC 2.7.10.3]

This pathway is Two-component system - Paenimyroides aestuarii.
KEGG pathway paae02020
Class: Environmental Information Processing > Signal transduction
